Organism: Kribbella turkmenica. Proteins placed by automatic annotation (unreviewed entries).

Sub-pathway: L-homocysteine from S-adenosyl-L-homocysteine
Step 1 of 1: adenosylhomocysteinase (EC 3.13.2.1). Genes: ahcY (E1218_11770, A0A4R4X945)
  S-adenosyl-L-homocysteine + H2O = L-homocysteine + adenosine [RHEA:21708]

Pathway: L-homocysteine biosynthesis (amino-acid biosynthesis) in Kribbella turkmenica.
